Iron-sulfur cluster biosynthesis in Pseudomonas cerasi

Class: Cofactor biosynthesis. Proteins placed by automatic annotation (unreviewed entries).

Member: cysteine desulfurase (EC 2.8.1.7). Genes: iscS3 (PL963_01230, A0A193SN56)
  (sulfur carrier)-H + L-cysteine = (sulfur carrier)-SH + L-alanine [RHEA:43892]
